# Cyanoamino acid metabolism - Malus sylvestris (European crab apple)
KEGG pathway msyl00460
Organism: Malus sylvestris (European crab apple) (Eukaryotes > Plants > Eudicots > Rose family)
Genes are placed on KEGG's reference pathway by orthology. The organism may not use every step.
Class: Metabolism > Metabolism of other amino acids

Reactions:
Formamide => Ammonia. Formamide + H2O <=> Formate + Ammonia (R00524, EC 3.5.1.49). Catalysed by formamidase: 126602059.
Hydrogen cyanide + L-Cysteine => 3-Cyano-L-alanine. L-Cysteine + Hydrogen cyanide <=> Hydrogen sulfide + 3-Cyano-L-alanine (R03524, EC 4.4.1.9). Catalysed by L-3-cyanoalanine synthase/ cysteine synthase: LOC126629085 (126629085), LOC126632106 (126632106).
3-Cyano-L-alanine => L-Aspartate. 3-Cyano-L-alanine + 2 H2O <=> L-Aspartate + Ammonia (R00486, EC 3.5.5.4). Catalysed by beta-cyano-L-alanine hydratase/nitrilase: NIT4 (126614863).
L-Asparagine => L-Aspartate. L-Asparagine + H2O <=> L-Aspartate + Ammonia (R00485, EC 3.5.1.1). Catalysed by L-asparaginase / beta-aspartyl-peptidase: 126627020, 126627021, 126604666, 126633040.
3-Cyano-L-alanine => L-Asparagine. L-Asparagine <=> 3-Cyano-L-alanine + H2O (R01267, EC 3.5.5.4, 4.2.1.65). Catalysed by beta-cyano-L-alanine hydratase/nitrilase: NIT4.
3-Cyano-L-alanine => gamma-Glutamyl-beta-cyanoalanine. 3-Cyano-L-alanine + L-Glutamate <=> gamma-Glutamyl-beta-cyanoalanine + H2O (R03970, EC 2.3.2.2). Catalysed by gamma-glutamyltranspeptidase / glutathione hydrolase / leukotriene-C4 hydrolase: GGT4 (126604033), 126621672, LOC126593995 (126593995), LOC126596795 (126596795).
3-Aminopropiononitrile => gamma-Glutamyl-beta-aminopropiononitrile. 3-Aminopropiononitrile + L-Glutamate <=> gamma-Glutamyl-beta-aminopropiononitrile + H2O (R03971, EC 2.3.2.2). Catalysed by gamma-glutamyltranspeptidase / glutathione hydrolase / leukotriene-C4 hydrolase: GGT4, 126621672, LOC126593995, LOC126596795.
Dhurrin => (S)-4-Hydroxymandelonitrile. Dhurrin + H2O <=> (S)-4-Hydroxymandelonitrile + beta-D-Glucose (R10035, EC 3.2.1.21). Catalysed by beta-glucosidase: LOC126583184 (126583184), LOC126583189 (126583189), LOC126601106 (126601106), LOC126614583 (126614583), LOC126588793 (126588793), LOC126588794 (126588794), LOC126588795 (126588795), LOC126588796 (126588796), LOC126588797 (126588797), BGLU41 (126616059), LOC126616547 (126616547), LOC126588927 (126588927), LOC126617424 (126617424), BGLU42 (126619169), LOC126620605 (126620605), LOC126605631 (126605631), LOC126620888 (126620888), LOC126605979 (126605979), LOC126606403 (126606403), LOC126595006 (126595006), LOC126595007 (126595007), 126622909, LOC126598722 (126598722); beta-glucosidase: 126600068, 126587216, 126615080, 126589070, 126590797, 126590799, 126590800, 126582160; beta-glucosidase: 126625817, 126587993, 126589798, 126624806.
Glycine <=> L-Serine. 5,10-Methylenetetrahydrofolate + Glycine + H2O <=> Tetrahydrofolate + L-Serine (R00945, EC 2.1.2.1). Catalysed by glycine hydroxymethyltransferase: 126610659, 126586256, SHM4 (126618702), 126603649, SHM7 (126604035), 126604178, 126632477, 126620096, 126593307, 126582096.
Mandelonitrile => Hydrogen cyanide. Mandelonitrile <=> Hydrogen cyanide + Benzaldehyde (R01767, EC 4.1.2.10). Catalysed by (R)-mandelonitrile lyase: 126610129, 126583382, 126616874, 126616875, 126616876, 126591179, 126591180, 126591181, 126591182, 126606559, 126595139, 126607412.
Mandelonitrile => Prunasin. Mandelonitrile + UDP-glucose <=> Prunasin + UDP (R10638, EC 2.4.1.354). Catalysed by (R)-mandelonitrile beta-glucosyltransferase: 126631182.
Prunasin => Mandelonitrile. Prunasin + H2O <=> Mandelonitrile + D-Glucose (R02558, EC 3.2.1.21). Catalysed by beta-glucosidase: LOC126583184, LOC126583189, LOC126601106, LOC126614583, LOC126588793, LOC126588794, LOC126588795, LOC126588796, LOC126588797, BGLU41, LOC126616547, LOC126588927, LOC126617424, BGLU42, LOC126620605, LOC126605631, LOC126620888, LOC126605979, LOC126606403, LOC126595006, LOC126595007, 126622909, LOC126598722; beta-glucosidase: 126600068, 126587216, 126615080, 126589070, 126590797, 126590799, 126590800, 126582160; beta-glucosidase: 126625817, 126587993, 126589798, 126624806.
Amygdalin => Prunasin. Prunasin + D-Glucose <=> Amygdalin + H2O (R02985, EC 3.2.1.117, 3.2.1.21). Catalysed by beta-glucosidase: LOC126583184, LOC126583189, LOC126601106, LOC126614583, LOC126588793, LOC126588794, LOC126588795, LOC126588796, LOC126588797, BGLU41, LOC126616547, LOC126588927, LOC126617424, BGLU42, LOC126620605, LOC126605631, LOC126620888, LOC126605979, LOC126606403, LOC126595006, LOC126595007, 126622909, LOC126598722; beta-glucosidase: 126600068, 126587216, 126615080, 126589070, 126590797, 126590799, 126590800, 126582160; beta-glucosidase: 126625817, 126587993, 126589798, 126624806; amygdalin beta-glucosidase: LOC126614534 (126614534), LOC126614535 (126614535), LOC126614537 (126614537), LOC126614538 (126614538), LOC126614539 (126614539), LOC126615274 (126615274), LOC126588168 (126588168), LOC126588169 (126588169), LOC126588494 (126588494), LOC126601510 (126601510), LOC126615935 (126615935), LOC126590564 (126590564), LOC126591566 (126591566), LOC126594467 (126594467), LOC126594468 (126594468), LOC126594481 (126594481), LOC126623354 (126623354), LOC126623718 (126623718), LOC126623720 (126623720).
Lotaustralin => (2R)-2-Hydroxy-2-methylbutanenitrile. Lotaustralin + H2O <=> (2R)-2-Hydroxy-2-methylbutanenitrile + beta-D-Glucose (R10039, EC 3.2.1.21). Catalysed by beta-glucosidase: LOC126583184, LOC126583189, LOC126601106, LOC126614583, LOC126588793, LOC126588794, LOC126588795, LOC126588796, LOC126588797, BGLU41, LOC126616547, LOC126588927, LOC126617424, BGLU42, LOC126620605, LOC126605631, LOC126620888, LOC126605979, LOC126606403, LOC126595006, LOC126595007, 126622909, LOC126598722; beta-glucosidase: 126600068, 126587216, 126615080, 126589070, 126590797, 126590799, 126590800, 126582160; beta-glucosidase: 126625817, 126587993, 126589798, 126624806.
Linamarin => Acetone cyanohydrin. Linamarin + H2O <=> Acetone cyanohydrin + beta-D-Glucose (R10040, EC 3.2.1.21). Catalysed by beta-glucosidase: LOC126583184, LOC126583189, LOC126601106, LOC126614583, LOC126588793, LOC126588794, LOC126588795, LOC126588796, LOC126588797, BGLU41, LOC126616547, LOC126588927, LOC126617424, BGLU42, LOC126620605, LOC126605631, LOC126620888, LOC126605979, LOC126606403, LOC126595006, LOC126595007, 126622909, LOC126598722; beta-glucosidase: 126600068, 126587216, 126615080, 126589070, 126590797, 126590799, 126590800, 126582160; beta-glucosidase: 126625817, 126587993, 126589798, 126624806.

Compounds on the reference map, across all species:
Ammonia; Glycine; L-Aspartate; L-Serine; L-Phenylalanine; L-Tyrosine; L-Cysteine; L-Asparagine; L-Valine; Glutamate; L-Isoleucine; Formamide; Mandelonitrile; Prunasin; Hydrogen cyanide; Alanine; Linamarin; 3-Cyano-L-alanine; Acetone cyanohydrin; N-Hydroxy-L-tyrosine; (E)-2-Methylpropanal oxime; (S)-4-Hydroxymandelonitrile; (E)-4-Hydroxyphenylacetaldoxime; Dhurrin; 3-Aminopropiononitrile; gamma-Glutamyl-beta-cyanoalanine; alpha-Aminopropiononitrile; gamma-Amino-gamma-cyanobutanoate; gamma-Glutamyl-beta-aminopropiononitrile; Amygdalin; Lotaustralin; N,N-Dihydroxy-L-tyrosine; Phenylacetonitrile; (Z)-Phenylacetaldehyde oxime; (2R)-2-Hydroxy-2-methylbutanenitrile; (E)-2-Methylbutanal oxime; N-Hydroxy-L-phenylalanine; (E)-Phenylacetaldoxime; N,N-Dihydroxy-L-phenylalanine; N-Hydroxy-L-isoleucine; N,N-Dihydroxy-L-isoleucine; (Z)-2-Methylbutanal oxime; N-Hydroxy-L-valine; N,N-Dihydroxy-L-valine; (Z)-2-Methylpropanal oxime

Related pathways:
Alanine, aspartate and glutamate metabolism; Glycine, serine and threonine metabolism; Cysteine and methionine metabolism; Valine, leucine and isoleucine biosynthesis; Tyrosine metabolism; Phenylalanine metabolism; beta-Alanine metabolism; Selenocompound metabolism; D-Amino acid metabolism; Glutathione metabolism; Nitrogen metabolism
